Organism: Bubo bubo. Proteins placed by automatic annotation (unreviewed entries).

Member: Delta(14)-sterol reductase (EC 1.3.1.70). Genes: ENSBOBG00000014878.1 (A0A8C0FY75)
  4,4-dimethyl-5alpha-cholesta-8,24-dien-3beta-ol + NADP(+) = 4,4-dimethyl-5alpha-cholesta-8,14,24-trien-3beta-ol + NADPH + H(+) [RHEA:18561]
  5alpha-cholest-8,14-dien-3beta-ol + NADPH + H(+) = 5alpha-cholest-8-en-3beta-ol + NADP(+) [RHEA:46456]
  4,4-dimethyl-8,14-cholestadien-3beta-ol + NADPH + H(+) = 4,4-dimethyl-5alpha-cholest-8-en-3beta-ol + NADP(+) [RHEA:46812]
Member: 7-dehydrocholesterol reductase (EC 1.3.1.21). Genes: ENSBOBG00000014409.1 (A0A8C0FT66)
  cholesterol + NADP(+) = 7-dehydrocholesterol + NADPH + H(+) [RHEA:23984]
  7-dehydrodesmosterol + NADPH + H(+) = desmosterol + NADP(+) [RHEA:46740]
Member: Delta(14)-sterol reductase (EC 1.3.1.70). Genes: ENSBOBG00000014878.1 (A0A8C0FVI9)
  5alpha-cholest-8,14-dien-3beta-ol + NADPH + H(+) = 5alpha-cholest-8-en-3beta-ol + NADP(+) [RHEA:46456]
  4,4-dimethyl-8,14-cholestadien-3beta-ol + NADPH + H(+) = 4,4-dimethyl-5alpha-cholest-8-en-3beta-ol + NADP(+) [RHEA:46812]
  4,4-dimethyl-5alpha-cholesta-8,24-dien-3beta-ol + NADP(+) = 4,4-dimethyl-5alpha-cholesta-8,14,24-trien-3beta-ol + NADPH + H(+) [RHEA:18561]

Pathway: cholesterol biosynthesis (steroid biosynthesis) in Bubo bubo.
